L-histidine degradation into L-glutamate in Alaudala cheleensis

Class: Amino-acid degradation. Proteins placed by automatic annotation (unreviewed entries).

Sub-pathway: N-formimidoyl-L-glutamate from L-histidine
Step 3 of 3: imidazolonepropionase (EC 3.5.2.7). Genes: Amdhd1 (ALACHE_R11397, A0A7L2BSS8)
  4-imidazolone-5-propanoate + H2O = N-formimidoyl-L-glutamate [RHEA:23660]

Not placed at a step:
Other members. Genes: Ftcd (ALACHE_R04393, A0A7L2C1V6)
